L-leucine degradation in Leishmania donovani

Class: Amino-acid degradation. Proteins placed by automatic annotation (unreviewed entries).

Sub-pathway: (S)-3-hydroxy-3-methylglutaryl-CoA from 3-isovaleryl-CoA
Step 2 of 3: methylcrotonoyl-CoA carboxylase (EC 6.4.1.4). Genes: LdCL_110011400 (A0A3Q8I921)
  3-methylbut-2-enoyl-CoA + hydrogencarbonate + ATP = 3-methyl-(2E)-glutaconyl-CoA + ADP + phosphate + H(+) [RHEA:13589]
